One subsystem of AGORA2 Roseburia inulinivorans ERR1022293, a genome-scale metabolic model of Roseburia inulinivorans ERR1022293, version 2.01: 169 reactions and 22 genes (part 1 of 2).

1. anteisoheptadecanoyl-UDP-glucosyltransferase (monoglucosyl)
   1,2-Dianteisoheptadecanoyl-sn-glycerol + UDPglucose <=> H+ + Monoglucosyl-1,2 dianteisoheptadecanoylglycerol + UDP  (cytosol)
   Genes: ERR1022293.contigs.RAST.CDS.681

2. anteisoheptadecanoyl-UDP-glucosyltransferase (diglucosyl)
   Monoglucosyl-1,2 dianteisoheptadecanoylglycerol + UDPglucose <=> Diglucosyl-1,2 dianteisoheptadecanoylglycerol + H+ + UDP  (cytosol)
   Genes: ERR1022293.contigs.RAST.CDS.681

3. 14-methyl-hexa-decanoyl-ACP[acyl-carrier-protein] transferase, EC 2.3.1.180
   14-methyl-hexa-decanoyl-ACP + CoA <=> acyl carrier protein + fa12coa,Anteiso-C17:0 CoA Anteisoheptadecanoyl-CoA  (cytosol)
   Genes: ERR1022293.contigs.RAST.CDS.1302

4. 2-methylbutanoyl-CoA[acyl-carrier-protein] transferase, EC 2.3.1.180
   2-methylbutanoyl-CoA(4-) + acyl carrier protein <=> 2-methylbutanoyl-ACP,2-methylbutyryl-ACP + CoA  (cytosol)
   Genes: ERR1022293.contigs.RAST.CDS.1302

5. 12-methyl-tetra-decanoyl-ACP[acyl-carrier-protein] transferase, EC 2.3.1.180
   12-methyl-tetra-decanoyl-ACP + CoA <=> acyl carrier protein + fa4coa,Anteiso-C15:0 CoA Anteisopentadecanoyl-CoA  (cytosol)
   Genes: ERR1022293.contigs.RAST.CDS.1302

6. 2-methylpropionyl-CoA[acyl-carrier-protein] transferase, EC 2.3.1.180
   acyl carrier protein + isobutyryl-CoA(4-) <=> 2-methylpropionyl-ACP,isobutyryl-ACP + CoA  (cytosol)
   Genes: ERR1022293.contigs.RAST.CDS.1302

7. 14-methyl-pentadecanoyl-ACP[acyl-carrier-protein] transferase, EC 2.3.1.180
   14-methyl-pentadecanoyl-ACP + CoA <=> acyl carrier protein + fa6coa,Iso-C16:0 CoA Isohexadecanoyl-CoA  (cytosol)
   Genes: ERR1022293.contigs.RAST.CDS.1302

8. 15-methyl-hexa-decanoyl-ACP[acyl-carrier-protein] transferase, EC 2.3.1.180
   15-methyl-hexa-decanoyl-ACP + CoA <=> acyl carrier protein + fa11coa, Iso-C17:0 CoA Isoheptadecanoyl-CoA  (cytosol)
   Genes: ERR1022293.contigs.RAST.CDS.1302

9. 13-methyl-tetra-decanoyl-ACP[acyl-carrier-protein] transferase, EC 2.3.1.180
   13-methyl-tetra-decanoyl-ACP + CoA <=> acyl carrier protein + fa3coa,Iso-C15:0 CoA Isopentadecanoyl-CoA  (cytosol)
   Genes: ERR1022293.contigs.RAST.CDS.1302

10. 12-methyl-tridecanoyl-ACP[acyl-carrier-protein] transferase, EC 2.3.1.180
   12-methyl-tridecanoyl-ACP + CoA <=> acyl carrier protein + fa1coa,Iso-C14:0 CoA Isotetradecanoyl-CoA  (cytosol)
   Genes: ERR1022293.contigs.RAST.CDS.1302

11. 3-methylbutanoyl-CoA[acyl-carrier-protein] transferase, EC 2.3.1.180
   acyl carrier protein + Isovaleryl-CoA <=> 3-methylbutanoyl-ACP,isovaleryl-ACP + CoA  (cytosol)
   Genes: ERR1022293.contigs.RAST.CDS.1302

12. hexadecanoyl-ACP[acyl-carrier-protein] transferase, EC 2.3.1.180
   CoA + Palmitoyl-ACP (n-C16:0ACP) <=> acyl carrier protein + Palmitoyl-CoA (n-C16:0CoA)  (cytosol)
   Genes: ERR1022293.contigs.RAST.CDS.1302

13. stearyl-ACP[acyl-carrier-protein] transferase, EC 2.3.1.180
   CoA + Octadecanoyl-ACP (n-C18:0ACP) <=> acyl carrier protein + Stearoyl-CoA (n-C18:0CoA)  (cytosol)
   Genes: ERR1022293.contigs.RAST.CDS.1302

14. tetradecanoyl-ACP[acyl-carrier-protein] transferase, EC 2.3.1.180
   CoA + Myristoyl-ACP (n-C14:0ACP) <=> acyl carrier protein + Tetradecanoyl-CoA (n-C14:0CoA)  (cytosol)
   Genes: ERR1022293.contigs.RAST.CDS.1302

15. myristoyl-1-acylglycerol-3-phosphate O-acyltransferase, EC 2.3.1.51
   1-tetradecanoyl-sn-glycerol 3-phosphate + Tetradecanoyl-CoA (n-C14:0CoA) => CoA + 1,2-ditetradecanoyl-sn-glycerol 3-phosphate  (cytosol)
   Genes: ERR1022293.contigs.RAST.CDS.2165 or ERR1022293.contigs.RAST.CDS.1757

16. CDP-diacylglycerol synthetase (n-C14:0), EC 2.7.7.41
   CTP + H+ + 1,2-ditetradecanoyl-sn-glycerol 3-phosphate => CDP-1,2-ditetradecanoylglycerol + Diphosphate  (cytosol)
   Genes: ERR1022293.contigs.RAST.CDS.3315

17. Phosphatidylglycerol synthase (n-C14:0), EC 2.7.8.5
   CDP-1,2-ditetradecanoylglycerol + Glycerol 3-phosphate => CMP + H+ + Phosphatidylglycerophosphate (ditetradecanoyl, n-C14:0)  (cytosol)
   Genes: ERR1022293.contigs.RAST.CDS.2125 or ERR1022293.contigs.RAST.CDS.2043

18. phosphatidylglycerol phosphate phosphatase (n-C14:0), EC 3.1.3.27
   H2O + Phosphatidylglycerophosphate (ditetradecanoyl, n-C14:0) => Phosphatidylglycerol (ditetradecanoyl, n-C14:0) + phosphate  (cytosol)
   Genes: ERR1022293.contigs.RAST.CDS.2350

19. myristoyl-cardiolipin synthase, EC 2.7.8.-
   2 Phosphatidylglycerol (ditetradecanoyl, n-C14:0) <=> cardiolipin (tetratetradecanoyl, n-C14:0) + Glycerol  (cytosol)
   Genes: ERR1022293.contigs.RAST.CDS.2042 or ERR1022293.contigs.RAST.CDS.1674 or ERR1022293.contigs.RAST.CDS.2050

20. palmitoyl-cardiolipin synthase, EC 2.7.8.-
   2 Phosphatidylglycerol (dihexadecanoyl, n-C16:0) <=> cardiolipin (tetrahexadecanoyl, n-C16:0) + Glycerol  (cytosol)
   Genes: ERR1022293.contigs.RAST.CDS.1674 or ERR1022293.contigs.RAST.CDS.2050 or ERR1022293.contigs.RAST.CDS.2042

21. stearoyl-cardiolipin synthase, EC 2.7.8.-
   2 Phosphatidylglycerol (dioctadecanoyl, n-C18:0) <=> cardiolipin (tetraoctadecanoyl, n-C18:0) + Glycerol  (cytosol)
   Genes: ERR1022293.contigs.RAST.CDS.1674 or ERR1022293.contigs.RAST.CDS.2050 or ERR1022293.contigs.RAST.CDS.2042

22. anteisopentadecanoyl-cardiolipin synthase, EC 2.7.8.-
   2 Phosphatidylglycerol (12-methyl-tetradecanoyl, anteiso-C15) <=> cardiolipin (12-methyl-tetradecanoyl, anteiso-C15) + Glycerol  (cytosol)
   Genes: ERR1022293.contigs.RAST.CDS.2042 or ERR1022293.contigs.RAST.CDS.1674 or ERR1022293.contigs.RAST.CDS.2050

23. anteisoheptadecanoyl-cardiolipin synthase, EC 2.7.8.-
   2 Phosphatidylglycerol (14-methyl-hexadecanoyl, anteiso-C17) <=> cardiolipin (14-methyl-hexadecanoyl, anteiso-C17) + Glycerol  (cytosol)
   Genes: ERR1022293.contigs.RAST.CDS.2050 or ERR1022293.contigs.RAST.CDS.1674 or ERR1022293.contigs.RAST.CDS.2042

24. isotetradecanoyl-cardiolipin synthase, EC 2.7.8.-
   2 Phosphatidylglycerol (12-methyltridecanoyl, iso-C14) <=> cardiolipin (12-methyl-tridecanoyl, iso-C14) + Glycerol  (cytosol)
   Genes: ERR1022293.contigs.RAST.CDS.2050 or ERR1022293.contigs.RAST.CDS.1674 or ERR1022293.contigs.RAST.CDS.2042

25. isopentadecanoyl-cardiolipin synthase, EC 2.7.8.-
   2 Phosphatidylglycerol (13-methyltetradecanoyl, iso-C15) <=> cardiolipin (13-methyl-tetradecanoyl, iso-C15) + Glycerol  (cytosol)
   Genes: ERR1022293.contigs.RAST.CDS.1674 or ERR1022293.contigs.RAST.CDS.2050 or ERR1022293.contigs.RAST.CDS.2042

26. isohexadecanoyl-cardiolipin synthase, EC 2.7.8.-
   2 Phosphatidylglycerol (14-methylpentadecanoyl, iso-C16) <=> cardiolipin (14-methyl-pentadecanoyl, iso-C16) + Glycerol  (cytosol)
   Genes: ERR1022293.contigs.RAST.CDS.2042 or ERR1022293.contigs.RAST.CDS.1674 or ERR1022293.contigs.RAST.CDS.2050

27. isoheptadecanoyl-cardiolipin synthase, EC 2.7.8.-
   2 Phosphatidylglycerol (15-methyl-hexadecanoyl, iso-C17) <=> cardiolipin (15-methyl-hexadecanoyl, iso-C17) + Glycerol  (cytosol)
   Genes: ERR1022293.contigs.RAST.CDS.2042 or ERR1022293.contigs.RAST.CDS.2050 or ERR1022293.contigs.RAST.CDS.1674

28. Glycerol dehydrogenase, EC 1.1.1.6
   Glycerol + NAD+ => glycerone + H+ + NADH  (cytosol)
   Genes: ERR1022293.contigs.RAST.CDS.963

29. Glycerol Kinase, EC 2.7.1.30
   ATP + Glycerol => ADP + Glycerol 3-phosphate + H+  (cytosol)
   Genes: ERR1022293.contigs.RAST.CDS.1581

30. glycerol-3-phosphate acyltransferase (C12:0), EC 2.3.1.15
   Dodecanoyl-ACP (n-C12:0ACP) + Glycerol 3-phosphate => 1-acyl-sn-glycerol 3-phosphate(2-) + acyl carrier protein  (cytosol)
   Genes: ERR1022293.contigs.RAST.CDS.2002 and (ERR1022293.contigs.RAST.CDS.682 or ERR1022293.contigs.RAST.CDS.1780)

31. 1-tetradecanoyl-sn-glycerol 3-phosphate O-acyltransferase (n-C12:0), EC 2.3.1.51
   1-acyl-sn-glycerol 3-phosphate(2-) + Dodecanoyl-ACP (n-C12:0ACP) => acyl carrier protein + 1,2-didodecanoyl-sn-glycerol 3-phosphate  (cytosol)
   Genes: ERR1022293.contigs.RAST.CDS.2165 or ERR1022293.contigs.RAST.CDS.1757

32. CDP-diacylglycerol synthetase (n-C12:0), EC 2.7.7.41
   CTP + H+ + 1,2-didodecanoyl-sn-glycerol 3-phosphate => CDP-1,2-didodecanoylglycerol + Diphosphate  (cytosol)
   Genes: ERR1022293.contigs.RAST.CDS.3315

33. Phosphatidylglycerol synthase (n-C12:0), EC 2.7.8.5
   CDP-1,2-didodecanoylglycerol + Glycerol 3-phosphate => CMP + H+ + Phosphatidylglycerophosphate (didodecanoyl, n-C12:0)  (cytosol)
   Genes: ERR1022293.contigs.RAST.CDS.2043 or ERR1022293.contigs.RAST.CDS.2125

34. phosphatidylglycerol phosphate phosphatase (n-C14:0), EC 3.1.3.27
   H2O + Phosphatidylglycerophosphate (didodecanoyl, n-C12:0) => Phosphatidylglycerol (didodecanoyl, n-C12:0) + phosphate  (cytosol)
   Genes: ERR1022293.contigs.RAST.CDS.2350

35. Phosphatidylserine syntase (n-C12:0), EC 2.7.8.8
   CDP-1,2-didodecanoylglycerol + L-serine => CMP + H+ + phosphatidylserine (didodecanoyl, n-C12:0)  (cytosol)
   Genes: ERR1022293.contigs.RAST.CDS.2383

36. Phosphatidylserine decarboxylase (n-C12:0), EC 4.1.1.65
   H+ + phosphatidylserine (didodecanoyl, n-C12:0) => CO2 + phosphatidylethanolamine (didodecanoyl, n-C12:0)  (cytosol)
   Genes: ERR1022293.contigs.RAST.CDS.2384

37. Lysophospholipase L1 (2-acylglycerophosphotidate, n-C12:0), EC 3.1.1.5
   1-acyl-sn-glycerol 3-phosphate(2-) + H2O => laurate + Glycerol 3-phosphate + H+  (cytosol)
   Genes: ERR1022293.contigs.RAST.CDS.3006 or ERR1022293.contigs.RAST.CDS.3370

38. glycerol-3-phosphate acyltransferase (C14:0), EC 2.3.1.15
   Glycerol 3-phosphate + Myristoyl-ACP (n-C14:0ACP) => 1-tetradecanoyl-sn-glycerol 3-phosphate + acyl carrier protein  (cytosol)
   Genes: ERR1022293.contigs.RAST.CDS.2002 and (ERR1022293.contigs.RAST.CDS.682 or ERR1022293.contigs.RAST.CDS.1780)

39. 1-tetradecanoyl-sn-glycerol 3-phosphate O-acyltransferase (n-C14:0), EC 2.3.1.51
   1-tetradecanoyl-sn-glycerol 3-phosphate + Myristoyl-ACP (n-C14:0ACP) => acyl carrier protein + 1,2-ditetradecanoyl-sn-glycerol 3-phosphate  (cytosol)
   Genes: ERR1022293.contigs.RAST.CDS.1757 or ERR1022293.contigs.RAST.CDS.2165

40. Lysophospholipase L1 (2-acylglycerophosphotidate, n-C14:0), EC 3.1.1.5
   1-tetradecanoyl-sn-glycerol 3-phosphate + H2O => Glycerol 3-phosphate + H+ + tetradecanoate (n-C14:0)  (cytosol)
   Genes: ERR1022293.contigs.RAST.CDS.3006 or ERR1022293.contigs.RAST.CDS.3370

41. glycerol-3-phosphate acyltransferase (C14:1), EC 2.3.1.15
   Glycerol 3-phosphate + cis-tetradec-7-enoyl-[acyl-carrier protein] (n-C14:1) => 1-tetradec-7-enoyl-sn-glycerol 3-phosphate + acyl carrier protein  (cytosol)
   Genes: ERR1022293.contigs.RAST.CDS.2002 and (ERR1022293.contigs.RAST.CDS.682 or ERR1022293.contigs.RAST.CDS.1780)

42. 1-tetradec-7-enoyl-sn-glycerol 3-phosphate O-acyltransferase (n-C14:1), EC 2.3.1.51
   1-tetradec-7-enoyl-sn-glycerol 3-phosphate + cis-tetradec-7-enoyl-[acyl-carrier protein] (n-C14:1) => acyl carrier protein + 1,2-ditetradec-7-enoyl-sn-glycerol 3-phosphate  (cytosol)
   Genes: ERR1022293.contigs.RAST.CDS.1757 or ERR1022293.contigs.RAST.CDS.2165

43. CDP-diacylglycerol synthetase (n-C14:1), EC 2.7.7.41
   CTP + H+ + 1,2-ditetradec-7-enoyl-sn-glycerol 3-phosphate => CDP-1,2-ditetradec-7-enoylglycerol + Diphosphate  (cytosol)
   Genes: ERR1022293.contigs.RAST.CDS.3315

44. Phosphatidylglycerol synthase (n-C14:1), EC 2.7.8.5
   CDP-1,2-ditetradec-7-enoylglycerol + Glycerol 3-phosphate => CMP + H+ + Phosphatidylglycerophosphate (ditetradec-7-enoyl, n-C14:1)  (cytosol)
   Genes: ERR1022293.contigs.RAST.CDS.2125 or ERR1022293.contigs.RAST.CDS.2043

45. phosphatidylglycerol phosphate phosphatase (n-C14:1), EC 3.1.3.27
   H2O + Phosphatidylglycerophosphate (ditetradec-7-enoyl, n-C14:1) => Phosphatidylglycerol (ditetradec-7-enoyl, n-C14:1) + phosphate  (cytosol)
   Genes: ERR1022293.contigs.RAST.CDS.2350

46. Phosphatidylserine syntase (n-C14:1), EC 2.7.8.8
   CDP-1,2-ditetradec-7-enoylglycerol + L-serine => CMP + H+ + phosphatidylserine (ditetradec-7-enoyl, n-C14:1)  (cytosol)
   Genes: ERR1022293.contigs.RAST.CDS.2383

47. Phosphatidylserine decarboxylase (n-C14:1), EC 4.1.1.65
   H+ + phosphatidylserine (ditetradec-7-enoyl, n-C14:1) => CO2 + phosphatidylethanolamine (ditetradec-7-enoyl, n-C14:1)  (cytosol)
   Genes: ERR1022293.contigs.RAST.CDS.2384

48. Lysophospholipase L1 (2-acylglycerophosphotidate, n-C14:1), EC 3.1.1.5
   1-tetradec-7-enoyl-sn-glycerol 3-phosphate + H2O => Glycerol 3-phosphate + H+ + tetradecenoate (n-C14:1)  (cytosol)
   Genes: ERR1022293.contigs.RAST.CDS.3006 or ERR1022293.contigs.RAST.CDS.3370

49. glycerol-3-phosphate acyltransferase (C16:0), EC 2.3.1.15
   Glycerol 3-phosphate + Palmitoyl-ACP (n-C16:0ACP) => 1-hexadecanoyl-sn-glycerol 3-phosphate + acyl carrier protein  (cytosol)
   Genes: (ERR1022293.contigs.RAST.CDS.1780 or ERR1022293.contigs.RAST.CDS.682) and ERR1022293.contigs.RAST.CDS.2002

50. palmitoyl-1-acylglycerol-3-phosphate O-acyltransferase, EC 2.3.1.51
   1-hexadecanoyl-sn-glycerol 3-phosphate + Palmitoyl-CoA (n-C16:0CoA) => CoA + 1,2-dihexadecanoyl-sn-glycerol 3-phosphate  (cytosol)
   Genes: ERR1022293.contigs.RAST.CDS.1757 or ERR1022293.contigs.RAST.CDS.2165

51. CDP-diacylglycerol synthetase (n-C16:0), EC 2.7.7.41
   CTP + H+ + 1,2-dihexadecanoyl-sn-glycerol 3-phosphate => CDP-1,2-dihexadecanoylglycerol + Diphosphate  (cytosol)
   Genes: ERR1022293.contigs.RAST.CDS.3315

52. Phosphatidylglycerol synthase (n-C16:0), EC 2.7.8.5
   CDP-1,2-dihexadecanoylglycerol + Glycerol 3-phosphate => CMP + H+ + Phosphatidylglycerophosphate (dihexadecanoyl, n-C16:0)  (cytosol)
   Genes: ERR1022293.contigs.RAST.CDS.2125 or ERR1022293.contigs.RAST.CDS.2043

53. phosphatidylglycerol phosphate phosphatase (n-C16:0), EC 3.1.3.27
   H2O + Phosphatidylglycerophosphate (dihexadecanoyl, n-C16:0) => Phosphatidylglycerol (dihexadecanoyl, n-C16:0) + phosphate  (cytosol)
   Genes: ERR1022293.contigs.RAST.CDS.2350

54. Phosphatidylserine syntase (n-C16:0), EC 2.7.8.8
   CDP-1,2-dihexadecanoylglycerol + L-serine => CMP + H+ + phosphatidylserine (dihexadecanoyl, n-C16:0)  (cytosol)
   Genes: ERR1022293.contigs.RAST.CDS.2383

55. Phosphatidylserine decarboxylase (n-C16:0), EC 4.1.1.65
   H+ + phosphatidylserine (dihexadecanoyl, n-C16:0) => CO2 + phosphatidylethanolamine (dihexadecanoyl, n-C16:0)  (cytosol)
   Genes: ERR1022293.contigs.RAST.CDS.2384

56. 1-hexadecanoyl-sn-glycerol 3-phosphate O-acyltransferase (n-C16:0), EC 2.3.1.51
   1-hexadecanoyl-sn-glycerol 3-phosphate + Palmitoyl-ACP (n-C16:0ACP) => acyl carrier protein + 1,2-dihexadecanoyl-sn-glycerol 3-phosphate  (cytosol)
   Genes: ERR1022293.contigs.RAST.CDS.2165 or ERR1022293.contigs.RAST.CDS.1757

57. Lysophospholipase L1 (2-acylglycerophosphotidate, n-C16:0), EC 3.1.1.5
   1-hexadecanoyl-sn-glycerol 3-phosphate + H2O => Glycerol 3-phosphate + H+ + Hexadecanoate (n-C16:0)  (cytosol)
   Genes: ERR1022293.contigs.RAST.CDS.3006 or ERR1022293.contigs.RAST.CDS.3370

58. glycerol-3-phosphate acyltransferase (C16:1), EC 2.3.1.15
   Glycerol 3-phosphate + cis-hexadec-9-enoyl-[acyl-carrier protein] (n-C16:1) => 1-hexadec-9-enoyl-sn-glycerol 3-phosphate + acyl carrier protein  (cytosol)
   Genes: ERR1022293.contigs.RAST.CDS.2002 and (ERR1022293.contigs.RAST.CDS.682 or ERR1022293.contigs.RAST.CDS.1780)

59. 1-hexadec-7-enoyl-sn-glycerol 3-phosphate O-acyltransferase (n-C16:1), EC 2.3.1.51
   1-hexadec-9-enoyl-sn-glycerol 3-phosphate + cis-hexadec-9-enoyl-[acyl-carrier protein] (n-C16:1) => acyl carrier protein + 1,2-dihexadec-9-enoyl-sn-glycerol 3-phosphate  (cytosol)
   Genes: ERR1022293.contigs.RAST.CDS.2165 or ERR1022293.contigs.RAST.CDS.1757

60. CDP-diacylglycerol synthetase (n-C16:1), EC 2.7.7.41
   CTP + H+ + 1,2-dihexadec-9-enoyl-sn-glycerol 3-phosphate => CDP-1,2-dihexadec-9-enoylglycerol + Diphosphate  (cytosol)
   Genes: ERR1022293.contigs.RAST.CDS.3315

61. Phosphatidylglycerol synthase (n-C16:1), EC 2.7.8.5
   CDP-1,2-dihexadec-9-enoylglycerol + Glycerol 3-phosphate => CMP + H+ + Phosphatidylglycerophosphate (dihexadec-9-enoyl, n-C16:1)  (cytosol)
   Genes: ERR1022293.contigs.RAST.CDS.2043 or ERR1022293.contigs.RAST.CDS.2125

62. phosphatidylglycerol phosphate phosphatase (n-C16:1), EC 3.1.3.27
   H2O + Phosphatidylglycerophosphate (dihexadec-9-enoyl, n-C16:1) => Phosphatidylglycerol (dihexadec-9-enoyl, n-C16:1) + phosphate  (cytosol)
   Genes: ERR1022293.contigs.RAST.CDS.2350

63. Phosphatidylserine syntase (n-C16:1), EC 2.7.8.8
   CDP-1,2-dihexadec-9-enoylglycerol + L-serine => CMP + H+ + phosphatidylserine (dihexadec-9-enoyl, n-C16:1)  (cytosol)
   Genes: ERR1022293.contigs.RAST.CDS.2383

64. Phosphatidylserine decarboxylase (n-C16:1), EC 4.1.1.65
   H+ + phosphatidylserine (dihexadec-9-enoyl, n-C16:1) => CO2 + phosphatidylethanolamine (dihexadec-9enoyl, n-C16:1)  (cytosol)
   Genes: ERR1022293.contigs.RAST.CDS.2384

65. Lysophospholipase L1 (2-acylglycerophosphotidate, n-C16:1), EC 3.1.1.5
   1-hexadec-9-enoyl-sn-glycerol 3-phosphate + H2O => Glycerol 3-phosphate + H+ + Hexadecenoate (n-C16:1)  (cytosol)
   Genes: ERR1022293.contigs.RAST.CDS.3006 or ERR1022293.contigs.RAST.CDS.3370

66. glycerol-3-phosphate acyltransferase (C18:0), EC 2.3.1.15
   Glycerol 3-phosphate + Octadecanoyl-ACP (n-C18:0ACP) => 1-octadecanoyl-sn-glycerol 3-phosphate + acyl carrier protein  (cytosol)
   Genes: (ERR1022293.contigs.RAST.CDS.1780 or ERR1022293.contigs.RAST.CDS.682) and ERR1022293.contigs.RAST.CDS.2002

67. stearoyl-1-acylglycerol-3-phosphate O-acyltransferase, EC 2.3.1.51
   1-octadecanoyl-sn-glycerol 3-phosphate + Stearoyl-CoA (n-C18:0CoA) => CoA + 1,2-dioctadecanoyl-sn-glycerol 3-phosphate  (cytosol)
   Genes: ERR1022293.contigs.RAST.CDS.2165 or ERR1022293.contigs.RAST.CDS.1757

68. CDP-diacylglycerol synthetase (n-C18:0), EC 2.7.7.41
   CTP + H+ + 1,2-dioctadecanoyl-sn-glycerol 3-phosphate => CDP-1,2-dioctadecanoylglycerol + Diphosphate  (cytosol)
   Genes: ERR1022293.contigs.RAST.CDS.3315

69. Phosphatidylglycerol synthase (n-C18:0), EC 2.7.8.5
   CDP-1,2-dioctadecanoylglycerol + Glycerol 3-phosphate => CMP + H+ + Phosphatidylglycerophosphate (dioctadecanoyl, n-C18:0)  (cytosol)
   Genes: ERR1022293.contigs.RAST.CDS.2043 or ERR1022293.contigs.RAST.CDS.2125

70. phosphatidylglycerol phosphate phosphatase (n-C18:0), EC 3.1.3.27
   H2O + Phosphatidylglycerophosphate (dioctadecanoyl, n-C18:0) => Phosphatidylglycerol (dioctadecanoyl, n-C18:0) + phosphate  (cytosol)
   Genes: ERR1022293.contigs.RAST.CDS.2350

71. Phosphatidylserine syntase (n-C18:0), EC 2.7.8.8
   CDP-1,2-dioctadecanoylglycerol + L-serine => CMP + H+ + phosphatidylserine (dioctadecanoyl, n-C18:0)  (cytosol)
   Genes: ERR1022293.contigs.RAST.CDS.2383

72. Phosphatidylserine decarboxylase (n-C18:0), EC 4.1.1.65
   H+ + phosphatidylserine (dioctadecanoyl, n-C18:0) => CO2 + phosphatidylethanolamine (dioctadecanoyl, n-C18:0)  (cytosol)
   Genes: ERR1022293.contigs.RAST.CDS.2384

73. 1-octadecanoyl-sn-glycerol 3-phosphate O-acyltransferase (n-C18:0), EC 2.3.1.51
   1-octadecanoyl-sn-glycerol 3-phosphate + Octadecanoyl-ACP (n-C18:0ACP) => acyl carrier protein + 1,2-dioctadecanoyl-sn-glycerol 3-phosphate  (cytosol)
   Genes: ERR1022293.contigs.RAST.CDS.1757 or ERR1022293.contigs.RAST.CDS.2165

74. Lysophospholipase L1 (2-acylglycerophosphotidate, n-C18:0), EC 3.1.1.5
   1-octadecanoyl-sn-glycerol 3-phosphate + H2O => Glycerol 3-phosphate + H+ + octadecanoate (n-C18:0)  (cytosol)
   Genes: ERR1022293.contigs.RAST.CDS.3006 or ERR1022293.contigs.RAST.CDS.3370

75. glycerol-3-phosphate acyltransferase (C18:1), EC 2.3.1.15
   Glycerol 3-phosphate + cis-octadec-11-enoyl-[acyl-carrier protein] (n-C18:1) => 1-octadec-11-enoyl-sn-glycerol 3-phosphate + acyl carrier protein  (cytosol)
   Genes: (ERR1022293.contigs.RAST.CDS.1780 or ERR1022293.contigs.RAST.CDS.682) and ERR1022293.contigs.RAST.CDS.2002

76. 1-octadec-7-enoyl-sn-glycerol 3-phosphate O-acyltransferase (n-C18:1), EC 2.3.1.51
   1-octadec-11-enoyl-sn-glycerol 3-phosphate + cis-octadec-11-enoyl-[acyl-carrier protein] (n-C18:1) => acyl carrier protein + 1,2-dioctadec-11-enoyl-sn-glycerol 3-phosphate  (cytosol)
   Genes: ERR1022293.contigs.RAST.CDS.2165 or ERR1022293.contigs.RAST.CDS.1757

77. CDP-diacylglycerol synthetase (n-C18:1), EC 2.7.7.41
   CTP + H+ + 1,2-dioctadec-11-enoyl-sn-glycerol 3-phosphate => CDP-1,2-dioctadec-11-enoylglycerol + Diphosphate  (cytosol)
   Genes: ERR1022293.contigs.RAST.CDS.3315

78. Phosphatidylglycerol synthase (n-C18:1), EC 2.7.8.5
   CDP-1,2-dioctadec-11-enoylglycerol + Glycerol 3-phosphate => CMP + H+ + Phosphatidylglycerophosphate (dioctadec-11-enoyl, n-C18:1)  (cytosol)
   Genes: ERR1022293.contigs.RAST.CDS.2125 or ERR1022293.contigs.RAST.CDS.2043

79. phosphatidylglycerol phosphate phosphatase (n-C18:1), EC 3.1.3.27
   H2O + Phosphatidylglycerophosphate (dioctadec-11-enoyl, n-C18:1) => Phosphatidylglycerol (dioctadec-11-enoyl, n-C18:1) + phosphate  (cytosol)
   Genes: ERR1022293.contigs.RAST.CDS.2350

80. Phosphatidylserine syntase (n-C18:1), EC 2.7.8.8
   CDP-1,2-dioctadec-11-enoylglycerol + L-serine => CMP + H+ + phosphatidylserine (dioctadec-11-enoyl, n-C18:1)  (cytosol)
   Genes: ERR1022293.contigs.RAST.CDS.2383

81. Phosphatidylserine decarboxylase (n-C18:1), EC 4.1.1.65
   H+ + phosphatidylserine (dioctadec-11-enoyl, n-C18:1) => CO2 + phosphatidylethanolamine (dioctadec-11-enoyl, n-C18:1)  (cytosol)
   Genes: ERR1022293.contigs.RAST.CDS.2384

82. Lysophospholipase L1 (2-acylglycerophosphotidate, n-C18:1), EC 3.1.1.5
   1-octadec-11-enoyl-sn-glycerol 3-phosphate + H2O => Glycerol 3-phosphate + H+ + octadecenoate (n-C18:1)  (cytosol)
   Genes: ERR1022293.contigs.RAST.CDS.3006 or ERR1022293.contigs.RAST.CDS.3370

83. anteisopentadecanoyl-glycerol-3-phosphate O-acyltransferase, EC 2.3.1.15
   fa4coa,Anteiso-C15:0 CoA Anteisopentadecanoyl-CoA + Glycerol 3-phosphate + H+ => 1-anteisopentadecanoyl-sn-glycerol 3-phosphate (12-methyl-tetradecanoyl, anteiso-C15) + CoA  (cytosol)
   Genes: ERR1022293.contigs.RAST.CDS.2002 and (ERR1022293.contigs.RAST.CDS.1780 or ERR1022293.contigs.RAST.CDS.682)

84. anteisopentadecanoyl-1-acylglycerol-3-phosphate O-acyltransferase, EC 2.3.1.51
   1-anteisopentadecanoyl-sn-glycerol 3-phosphate (12-methyl-tetradecanoyl, anteiso-C15) + fa4coa,Anteiso-C15:0 CoA Anteisopentadecanoyl-CoA => CoA + H+ + 1,2-dianteisopentadecanoyl-sn-glycerol 3-phosphate (12-methyl-tetradecanoyl, anteiso-C15)  (cytosol)
   Genes: ERR1022293.contigs.RAST.CDS.2165 or ERR1022293.contigs.RAST.CDS.1757

85. anteisopentadecanoyl-phosphatidate cytidylyltransferase, EC 2.7.7.41
   CTP + H+ + 1,2-dianteisopentadecanoyl-sn-glycerol 3-phosphate (12-methyl-tetradecanoyl, anteiso-C15) => CDP-1,2-dianteisopentadecanoylglycerol (12-methyl-tetradecanoyl, anteiso-C15) + Diphosphate  (cytosol)
   Genes: ERR1022293.contigs.RAST.CDS.3315

86. anteisopentadecanoyl-CDPdiacylglycerolsn-glycerol-3-phosphate 3-phosphatidyltransferase, EC 2.7.8.5
   CDP-1,2-dianteisopentadecanoylglycerol (12-methyl-tetradecanoyl, anteiso-C15) + Glycerol 3-phosphate => CMP + H+ + Phosphatidylglycerophosphate (12-methyl-tetradecanoyl, anteiso-C15)  (cytosol)
   Genes: ERR1022293.contigs.RAST.CDS.2043 or ERR1022293.contigs.RAST.CDS.2125

87. anteisopentadecanoyl-Phosphatidylglycerophosphate phosphohydrolase, EC 3.1.3.27
   H2O + Phosphatidylglycerophosphate (12-methyl-tetradecanoyl, anteiso-C15) => Phosphatidylglycerol (12-methyl-tetradecanoyl, anteiso-C15) + phosphate  (cytosol)
   Genes: ERR1022293.contigs.RAST.CDS.2350

88. anteisopentadecanoyl-CDPdiacylglycerol-serine O-phosphatidyltransferase, EC 2.7.8.8
   CDP-1,2-dianteisopentadecanoylglycerol (12-methyl-tetradecanoyl, anteiso-C15) + L-serine => CMP + H+ + Phosphatidylserine (12-methyl-tetradecanoyl, anteiso-C15)  (cytosol)
   Genes: ERR1022293.contigs.RAST.CDS.2383

89. anteisopentadecanoyl-phosphatidylserine decarboxylase, EC 4.1.1.65
   H+ + Phosphatidylserine (12-methyl-tetradecanoyl, anteiso-C15) => CO2 + Phosphatidylethanolamine (12-methyl-tetradecanoyl, anteiso-C15)  (cytosol)
   Genes: ERR1022293.contigs.RAST.CDS.2384

Subsystem: Glycerophospholipid metabolism